Energy Metabolism in Simplicispira psychrophila DSM 11588
Subsystem of EMBL GEMs Simplicispira psychrophila DSM 11588, a genome-scale metabolic model of Simplicispira psychrophila DSM 11588. It holds 5 reactions and 2 genes.
The model file names no subsystems; reactions are grouped by the subsystem or pathway that their identifiers have in BiGG, VMH, KEGG or MetaCyc, so a group may be only a fragment of its pathway.

1. Quinon:iron(III) oxidoreductase (FERIRDe)
   2 Fe3+ [extracellular space] + Ubiquinol [cytosol] => 2 Fe2+ [extracellular space] + 2 H+ [extracellular space] + Ubiquinone [cytosol]

2. NADH dehydrogenase (NADHDH)
   3 H+ [cytosol] + Nicotinamide adenine dinucleotide - reduced [cytosol] + Ubiquinone [cytosol] => Nicotinamide adenine dinucleotide [cytosol] + 2 H+ [extracellular space] + Ubiquinol [cytosol]
   Genes: WP_027996763.1

3. Cytochrome-c oxidase (2 protons translocated) periplasm (CYOO2pp), EC 1.9.3.1
   4 H+ [cytosol] + 0.5 O2 [cytosol] + 2 Ferrocytochrome C [cytosol] => H2O [cytosol] + 2 H+ [periplasm] + 2 Ferricytochrome c [cytosol]

4. Cytochrome b Cytochrome c electron transfer (CYTBCYTC)
   Ferrocytochrome c C42H53FeN8O6S2 + Ferricytochrome c <=> Ferricytochrome b + Ferrocytochrome C  (cytosol)
   Genes: WP_027996682.1

5. Cytochrome b Menaquinone oxidoreductase (CYTBMQOR2pp)
   Menaquinol 8 [cytosol] + 2 Ferricytochrome b [cytosol] => Menaquinone 8 [cytosol] + 2 H+ [periplasm] + 2 Ferrocytochrome c C42H53FeN8O6S2 [cytosol]